Organism: Nostoc edaphicum CCNP1411. Proteins placed by automatic annotation (unreviewed entries).

Sub-pathway: pyridoxine 5'-phosphate from D-erythrose 4-phosphate
Step 4 of 5: 4-hydroxythreonine-4-phosphate dehydrogenase (EC 1.1.1.262). Genes: pdxA (HUN01_24535, A0A7D7LH67)
  4-(phosphooxy)-L-threonine + NAD(+) = 3-amino-2-oxopropyl phosphate + CO2 + NADH [RHEA:32275]
Step 5 of 5: pyridoxine 5'-phosphate synthase (EC 2.6.99.2). Genes: pdxJ (HUN01_15405, A0A7D7QMR8)
  3-amino-2-oxopropyl phosphate + 1-deoxy-D-xylulose 5-phosphate = pyridoxine 5'-phosphate + phosphate + 2 H2O + H(+) [RHEA:15265]

Pathway: pyridoxine 5'-phosphate biosynthesis (cofactor biosynthesis) in Nostoc edaphicum CCNP1411.
